A KEGG organism pathway
Organism: Dehalobacter restrictus (Prokaryotes > Bacteria > Clostridia > Dehalobacter)
Derived from the reference map by orthology, which does not show that the pathway is active here.

Genes
  DEHRE_02430: tRNA-Met [K14230]
  DEHRE_03200: tRNA-Met [K14230]
  DEHRE_05825: tRNA-Met [K14230]
  dnaK (DEHRE_03050): molecular chaperone DnaK [K04043]
  DEHRE_03955: chaperonin [K04077; EC 5.6.1.7]
  DEHRE_03960: chaperonin [K04077; EC 5.6.1.7]
  groEL (DEHRE_11825): molecular chaperone GroEL [K04077; EC 5.6.1.7]

Name of this pathway: Integrated stress response (ISR) signaling pathway - Dehalobacter restrictus
KEGG pathway drs04156
Class: Cellular Processes > Cell growth and death
